Methionine biosynthesis in Brevibacterium aurantiacum SMQ-1335

Genome GCF_001729525.1 (Actinomycetota); 7 of 10 orthologous groups present.

- ThrA, Homoserine dehydrogenase (COG0460; EC 1.1.1.3): BLSMQ_RS08710 (WP_069600045.1, 435 aa)
  (1) L-homoserine + NAD(+) = L-aspartate 4-semialdehyde + NADH + H(+). (2) L-homoserine + NADP(+) = L-aspartate 4-semialdehyde + NADPH + H(+)
- MetC, Cystathionine gamma-synthase (COG0626; EC 2.5.1.48): BLSMQ_RS09525 (WP_009882390.1, 393 aa), BLSMQ_RS15960 (WP_069600830.1, 385 aa), BLSMQ_RS17585 (WP_069601006.1, 425 aa)
  O-succinyl-L-homoserine + L-cysteine = L,L-cystathionine + succinate + H(+)
- MET2, Homoserine O-acetyltransferase (COG2021; EC 2.3.1.31): BLSMQ_RS10600 (WP_069600214.1, 344 aa)
  L-homoserine + acetyl-CoA = O-acetyl-L-homoserine + CoA
- MET17, O-acetylhomoserine sulfhydrylase (COG2873; EC 2.5.1.49): BLSMQ_RS10605 (WP_069600215.1, 440 aa)
  O-acetyl-L-homoserine + methanethiol = L-methionine + acetate + H(+)
- MetE, Methionine synthase II (cobalamin-independent) (COG0620; EC 2.1.1.14): BLSMQ_RS03230 (WP_069599479.1, 409 aa), BLSMQ_RS07770 (WP_069601319.1, 346 aa), BLSMQ_RS20385 (WP_069599712.1, 454 aa)
  5-methyltetrahydropteroyltri-L-glutamate + L-homocysteine = tetrahydropteroyltri-L-glutamate + L-methionine
- MetH1, Methionine synthase I (cobalamin-dependent), methyltransferase domain (COG0646; EC 2.1.1.13): BLSMQ_RS14720 (WP_069600665.1, 348 aa)
  (6S)-5-methyl-5,6,7,8-tetrahydrofolate + L-homocysteine = (6S)-5,6,7,8-tetrahydrofolate + L-methionine
- MetK, S-adenosylmethionine synthetase (COG0192; EC 2.5.1.6): BLSMQ_RS11030 (WP_035277957.1, 406 aa)
  L-methionine + ATP + H2O = S-adenosyl-L-methionine + phosphate + diphosphate
Not found in this genome: MetA (COG1897), MetH2 (COG1410), MetK2 (COG1812)
